Glyoxylate cycle in Sinorhizobium terangae

Class: Carbohydrate metabolism. Proteins placed by automatic annotation (unreviewed entries).

Sub-pathway: (S)-malate from isocitrate
Step 2 of 2: malate synthase (EC 2.3.3.9). Genes: glcB (GHK62_18230, A0A6N7LIC5)
  glyoxylate + acetyl-CoA + H2O = (S)-malate + CoA + H(+) [RHEA:18181]
